Organism: Homo sapiens
Evidence: text mining, prediction, high-throughput screens or automatic expansion of pathway diagrams; not curated as such by hand

Text-mined or predicted regulation:
Transcription factors without a cited paper, each regulates transcription of [this gene product]: CTCF [ENCODE-proximal, PAZAR, DoRothEA confidence D]; ELK1 [HOCOMOCO, JASPAR, ReMap, DoRothEA confidence C]; ETS1 [JASPAR, PAZAR, DoRothEA confidence C]; FOXP1, GATA3, HNF4A [PAZAR, DoRothEA confidence D]; STAT1 [ARACNe-GTEx, PAZAR, DoRothEA confidence D]; ZBTB11 [ReMap, DoRothEA confidence D]

Intercellular roles and location: intracellular, receptor, transmembrane

Target: DPP8
Identifier: Q6V1X1
Protein name: Dipeptidyl peptidase 8